Subunit: ZNF512
Organism: Homo sapiens

Predicted complexes listed under this subunit:
1. GLYR1, ZNF512 [hu.MAP2]